Organism: Secale cereale
Source: MapMan bin assignment (PLAZA 5.0)

Regulatory protein (1):
GWHGASIY024704

MapMan bin: External stimuli response > pathogen > effector-triggered immunity (ETI) network > TNL-mediated effector-triggered immunity
Identifier: 26.9.2.1
Parent bin: External stimuli response > pathogen > effector-triggered immunity (ETI) network
Child terms with annotated genes: External stimuli response > pathogen > effector-triggered immunity (ETI) network > TNL-mediated effector-triggered immunity > regulatory protein (ADR) (1)
